Protein glycosylation in Schaalia dentiphila ATCC 17982

Class: Protein modification. Proteins placed by automatic annotation (unreviewed entries).

Other members. Genes: ACTODO_02212 (A7BEV9)
